Organism: Marinobacterium lacunae. Proteins placed by automatic annotation (unreviewed entries).

Sub-pathway: L-tryptophan from chorismate
Step 2 of 5: anthranilate phosphoribosyltransferase (EC 2.4.2.18). Genes: trpD (ADIMK_0443, A0A081G3Y1)
  N-(5-phospho-beta-D-ribosyl)anthranilate + diphosphate = 5-phospho-alpha-D-ribose 1-diphosphate + anthranilate [RHEA:11768]
Step 3 of 5: phosphoribosylanthranilate isomerase (EC 5.3.1.24). Genes: trpF (ADIMK_1956, A0A081FZ74)
  N-(5-phospho-beta-D-ribosyl)anthranilate = 1-(2-carboxyphenylamino)-1-deoxy-D-ribulose 5-phosphate [RHEA:21540]
Step 4 of 5: indole-3-glycerol-phosphate synthase (EC 4.1.1.48). Genes: trpC (ADIMK_0442, A0A081G3Y0)
  1-(2-carboxyphenylamino)-1-deoxy-D-ribulose 5-phosphate + H(+) = (1S,2R)-1-C-(indol-3-yl)glycerol 3-phosphate + CO2 + H2O [RHEA:23476]
Step 5 of 5: tryptophan synthase (EC 4.2.1.20). Genes: trpB (ADIMK_3792, A0A081FUC6), trpA (ADIMK_3793, A0A081FUC7), trpB (ADIMK_1264, A0A081G206)
  (1S,2R)-1-C-(indol-3-yl)glycerol 3-phosphate + L-serine = D-glyceraldehyde 3-phosphate + L-tryptophan + H2O [RHEA:10532]

Pathway: L-tryptophan biosynthesis (amino-acid biosynthesis) in Marinobacterium lacunae.
